A KEGG organism pathway
Organism: Sporomusa termitida (Prokaryotes > Bacteria > other Bacillota > Sporomusa)
Genes are placed on KEGG's reference pathway by orthology. The organism may not use every step.

Genes:
  tagO (SPTER_35400): putative undecaprenyl-phosphate N-acetylglucosaminyl 1-phosphate transferase [K02851; EC 2.7.8.33, 2.7.8.35]

The pathway described above: O-Antigen repeat unit biosynthesis - Sporomusa termitida
KEGG pathway sted00542
Class: Metabolism > Glycan biosynthesis and metabolism
